Organism: Zea mays
Source: MapMan bin assignment (MapMan store resource 537)

Genes assigned to this bin (1):
- LOC542642 (tangled 1)

MapMan bin: Cell division > cytokinesis > preprophase microtubule organization > mitosis division plane protein (TAN1)
Identifier: 13.4.1.3
Parent bin: Cell division > cytokinesis > preprophase microtubule organization
